A KEGG organism pathway
Organism: Brochothrix campestris (Prokaryotes > Bacteria > Bacilli > Brochothrix)
Projected from a reference pathway through KEGG orthologs, so not all of it need apply to this organism.
Only part of this genome's gene assignments is listed here.

## Reactions
  2-Deoxy-5-keto-D-gluconic acid => 2-Deoxy-5-keto-D-gluconic acid 6-phosphate. 2-Deoxy-5-keto-D-gluconic acid + ATP <=> 2-Deoxy-5-keto-D-gluconic acid 6-phosphate + ADP (R05661, EC 2.7.1.92). Catalysed by 5-dehydro-2-deoxygluconokinase: iolC (ACJYYY_05215).
  Glycerone phosphate => D-Glyceraldehyde 3-phosphate. D-Glyceraldehyde 3-phosphate <=> Glycerone phosphate (R01015, EC 5.3.1.1). Catalysed by triosephosphate isomerase (TIM): tpiA (ACJYYY_01295).

This pathway is Inositol phosphate metabolism - Brochothrix campestris.
KEGG pathway bcam00562
Class: Metabolism > Carbohydrate metabolism
